Pentose and glucuronate interconversion in Paucilactobacillus wasatchensis

Class: Carbohydrate metabolism. Proteins placed by automatic annotation (unreviewed entries).

Member: glucuronate isomerase (EC 5.3.1.12). Genes: WDC_1870 (A0A0D0Y2X8)
  D-glucuronate = D-fructuronate [RHEA:13049]
Member: mannonate dehydratase (EC 4.2.1.8). Genes: uxuA (WDC_1162, A0A0D0YVC3)
  D-mannonate = 2-dehydro-3-deoxy-D-gluconate + H2O [RHEA:20097]
Member: glucuronate isomerase (EC 5.3.1.12). Genes: uxaC (WDC_0502, A0A0D1A7K4)
  aldehydo-D-galacturonate = keto-D-tagaturonate [RHEA:27702]
  D-glucuronate = D-fructuronate [RHEA:13049]
